Organism: Candidatus Pantoea deserta. Proteins placed by automatic annotation (unreviewed entries).

Sub-pathway: iminoaspartate from L-aspartate (oxidase route)
Step 1 of 1: L-aspartate oxidase (EC 1.4.3.16). Genes: BBB56_08535 (A0A3N4P120)
  L-aspartate + O2 = iminosuccinate + H2O2 [RHEA:25876]

Sub-pathway: nicotinate D-ribonucleotide from nicotinate
Step 1 of 1: nicotinate phosphoribosyltransferase (EC 6.3.4.21). Genes: pncB (BBB56_18400, A0A3N4NP79)
  5-phospho-alpha-D-ribose 1-diphosphate + nicotinate + ATP + H2O = nicotinate beta-D-ribonucleotide + ADP + phosphate + diphosphate [RHEA:36163]

Sub-pathway: quinolinate from iminoaspartate
Step 1 of 1: quinolinate synthase (EC 2.5.1.72). Genes: nadA (BBB56_04620, A0A3N4P528)
  iminosuccinate + dihydroxyacetone phosphate = quinolinate + phosphate + 2 H2O + H(+) [RHEA:25888]

Sub-pathway: nicotinate D-ribonucleotide from quinolinate
Step 1 of 1: nicotinate-nucleotide diphosphorylase (carboxylating) (EC 2.4.2.19). Genes: BBB56_00445 (A0A3N4PAC9)
  nicotinate beta-D-ribonucleotide + CO2 + diphosphate = quinolinate + 5-phospho-alpha-D-ribose 1-diphosphate + 2 H(+) [RHEA:12733]

Sub-pathway: deamido-NAD(+) from nicotinate D-ribonucleotide
Step 1 of 1: nicotinate-nucleotide adenylyltransferase (EC 2.7.7.18). Genes: nadD (BBB56_04255, A0A3N4P4V4)
  nicotinate beta-D-ribonucleotide + ATP + H(+) = deamido-NAD(+) + diphosphate [RHEA:22860]

Sub-pathway: NAD(+) from deamido-NAD(+) (ammonia route)
Step 1 of 1: NAD(+) synthase (EC 6.3.1.5). Genes: nadE (BBB56_15455, A0A3N4NUP9)
  deamido-NAD(+) + NH4(+) + ATP = AMP + diphosphate + NAD(+) + H(+) [RHEA:21188]

Pathway: NAD(+) biosynthesis (cofactor biosynthesis) in Candidatus Pantoea deserta.
